MapMan bin: RNA processing > pre-mRNA splicing > spliceosome assembly and disassembly > RNA helicase activities > RNA helicase (Prp16)
Species: Brachypodium distachyon
Database: MapMan bin assignment (PLAZA 5.0)
Identifier: 16.2.7.1.6
Parent bin: RNA processing > pre-mRNA splicing > spliceosome assembly and disassembly > RNA helicase activities

Genes assigned to this bin (2):
- Bradi3g03571
- LOC100830086 (pre-mRNA-splicing factor ATP-dependent RNA helicase DEAH7)
